Chlorophyll biosynthesis in Aurantimonas endophytica

Class: Porphyrin-containing compound metabolism. Proteins placed by automatic annotation (unreviewed entries).

Member: magnesium-protoporphyrin IX monomethyl ester (oxidative) cyclase (EC 1.14.13.81). Genes: acsF (GGR03_000974, A0A7W6HBA6)
  Mg-protoporphyrin IX 13-monomethyl ester + 3 NADPH + 3 O2 + 2 H(+) = 3,8-divinyl protochlorophyllide a + 3 NADP(+) + 5 H2O [RHEA:33235]
